Protoporphyrin-IX biosynthesis in Mycosarcoma maydis

Class: Porphyrin-containing compound metabolism. Proteins placed by automatic annotation (unreviewed entries).

Sub-pathway: coproporphyrinogen-III from 5-aminolevulinate
Step 1 of 4: porphobilinogen synthase (EC 4.2.1.24). Genes: UMAG_11461 (A0A0D1E0Y2)
  2 5-aminolevulinate = porphobilinogen + 2 H2O + H(+) [RHEA:24064]
Step 4 of 4: uroporphyrinogen decarboxylase (EC 4.1.1.37). Genes: UMAG_06159 (A0A0D1CFG5)
  uroporphyrinogen III + 4 H(+) = coproporphyrinogen III + 4 CO2 [RHEA:19865]

Sub-pathway: protoporphyrin-IX from protoporphyrinogen-IX
Step 1 of 1: protoporphyrinogen oxidase (EC 1.3.3.4). Genes: UMAG_04236 (A0A0D1CLX2)
  protoporphyrinogen IX + 3 O2 = protoporphyrin IX + 3 H2O2 [RHEA:25576]

Not placed at a step:
Other members. Genes: UMAG_04126 (A0A0D1C1A1), UMAG_12186 (A0A0D1CTF5), UMAG_01134 (A0A0D1EA13)
